(S)-allantoin degradation in Streptomyces phaeolivaceus

Class: Nitrogen metabolism. Proteins placed by automatic annotation (unreviewed entries).

Sub-pathway: (S)-ureidoglycolate from allantoate (aminidohydrolase route)
Step 1 of 1: allantoicase (EC 3.5.3.4). Genes: alc (F9278_39140, A0A5P8KF09)
  allantoate + H2O = (S)-ureidoglycolate + urea [RHEA:11016]
